L-leucine biosynthesis in Salmonella enterica subsp. enterica serovar Typhimurium str. 14028S

Class: Amino-acid biosynthesis. Proteins placed by automatic annotation (unreviewed entries).

Sub-pathway: L-leucine from 3-methyl-2-oxobutanoate
Step 1 of 4: 2-isopropylmalate synthase (EC 2.3.3.13). Genes: leuA (STM14_0134, A0A0F6AWQ0)
  3-methyl-2-oxobutanoate + acetyl-CoA + H2O = (2S)-2-isopropylmalate + CoA + H(+) [RHEA:21524]
Step 2 of 4: 3-isopropylmalate dehydratase (EC 4.2.1.33). Genes: leuD (STM14_0131, A0A0F6AWP7), leuC (STM14_0132, A0A0F6AWP8), leuC (STM14_0385, A0A0F6AXD3), leuD (STM14_0386, A0A0F6AXD4)
  (2R,3S)-3-isopropylmalate = (2S)-2-isopropylmalate [RHEA:32287]
Step 3 of 4: 3-isopropylmalate dehydrogenase (EC 1.1.1.85). Genes: leuB (STM14_0133, A0A0F6AWP9)
  (2R,3S)-3-isopropylmalate + NAD(+) = 4-methyl-2-oxopentanoate + CO2 + NADH [RHEA:32271]
Step 4 of 4: branched-chain-amino-acid transaminase (EC 2.6.1.42). Genes: ilvE (STM14_4700, A0A0F6B967)
  L-valine + 2-oxoglutarate = 3-methyl-2-oxobutanoate + L-glutamate [RHEA:24813]
  L-isoleucine + 2-oxoglutarate = (S)-3-methyl-2-oxopentanoate + L-glutamate [RHEA:24801]
  L-leucine + 2-oxoglutarate = 4-methyl-2-oxopentanoate + L-glutamate [RHEA:18321]
